A KEGG organism pathway
Organism: Halobacterium litoreum (Prokaryotes > Archaea > Methanobacteriota > Halobacterium)
Derived from the reference map by orthology, which does not show that the pathway is active here.

Reaction sequence 1 (genes listed for only part of it):
(1) Tetrahydrofolate <=> 5,10-Methylenetetrahydrofolate. 5,10-Methylenetetrahydrofolate + Glycine + H2O <=> Tetrahydrofolate + L-Serine (R00945, EC 2.1.2.1). Catalysed by glycine hydroxymethyltransferase: LT972_04180.
(2) 5,10-Methylenetetrahydrofolate <=> 5,10-Methenyltetrahydrofolate. 5,10-Methylenetetrahydrofolate + NADP+ <=> 5,10-Methenyltetrahydrofolate + NADPH (R01220, EC 1.5.1.5). Catalysed by methylenetetrahydrofolate dehydrogenase (NADP+) / methenyltetrahydrofolate cyclohydrolase: LT972_04185.
(3) 5,10-Methenyltetrahydrofolate <=> 10-Formyltetrahydrofolate. 5,10-Methenyltetrahydrofolate + H2O <=> 10-Formyltetrahydrofolate + H+ (R01655, EC 3.5.4.9). Catalysed by methylenetetrahydrofolate dehydrogenase (NADP+) / methenyltetrahydrofolate cyclohydrolase: LT972_04185.
(4) 10-Formyltetrahydrofolate <=> Tetrahydrofolate. Reaction R00943. No gene is listed for this step.

Reaction sequence 2 (genes listed for only part of it):
(1) L-Methionine => S-Adenosyl-L-methionine. Orthophosphate + Diphosphate + S-Adenosyl-L-methionine <=> ATP + L-Methionine + H2O (R00177, EC 2.5.1.6). Catalysed by S-adenosylmethionine synthetase: LT972_05710.
(2) S-Adenosyl-L-methionine => S-Adenosyl-L-homocysteine. Reaction R04858. No gene is listed for this step.
(3) S-Adenosyl-L-homocysteine => L-Homocysteine. S-Adenosyl-L-homocysteine + H2O <=> Adenosine + L-Homocysteine (R00192, EC 3.13.2.1). Catalysed by adenosylhomocysteinase: LT972_02200, LT972_13485.
(4) L-Serine + L-Homocysteine => L-Cystathionine. Reaction R01290. No gene is listed for this step.

Further reactions:
L-Cystathionine => L-Cysteine. L-Cystathionine + H2O <=> L-Cysteine + Ammonia + 2-Oxobutanoate (R01001, EC 4.4.1.1). Catalysed by cystathionine gamma-lyase: LT972_08315.
Tetrahydrofolate <=> 5,10-Methylenetetrahydrofolate. [Protein]-S8-aminomethyldihydrolipoyllysine + Tetrahydrofolate <=> Dihydrolipoylprotein + 5,10-Methylenetetrahydrofolate + Ammonia (R04125, EC 2.1.2.10). Catalysed by glycine cleavage system T protein (aminomethyltransferase): gcvT (LT972_03510), LT972_12655.
5,10-Methylenetetrahydrofolate <=> Tetrahydrofolate. 5,10-Methylenetetrahydrofolate + dUMP + NADPH + H+ <=> Tetrahydrofolate + dTMP + NADP+ (R06613, EC 2.1.1.148). Catalysed by thymidylate synthase (FAD): thyX (LT972_06095).
5,10-Methenyltetrahydrofolate => Folinic acid. Folinic acid <=> 5,10-Methenyltetrahydrofolate + H2O (R02300, EC 2.1.2.10). Catalysed by glycine cleavage system T protein (aminomethyltransferase): gcvT, LT972_12655.
Folinic acid => 5,10-Methenyltetrahydrofolate. ATP + Folinic acid + H+ <=> ADP + Orthophosphate + 5,10-Methenyltetrahydrofolate (R02301, EC 6.3.3.2). Catalysed by 5-formyltetrahydrofolate cyclo-ligase: LT972_02325.
5,10-Methenyltetrahydrofolate => Tetrahydrofolate. 5'-Phosphoribosylglycinamide + 5,10-Methenyltetrahydrofolate + H2O <=> 5'-Phosphoribosyl-N-formylglycinamide + Tetrahydrofolate (R04326, EC 2.1.2.2). Catalysed by phosphoribosylglycinamide/phosphoribosylaminoimidazolecarboxamide formyltransferase: purH (LT972_10570).
10-Formyltetrahydrofolate => Tetrahydrofolate. 10-Formyltetrahydrofolate + H2O <=> Formate + Tetrahydrofolate (R00944, EC 3.5.1.10). Catalysed by formyltetrahydrofolate deformylase: LT972_01660.
10-Formyltetrahydrofolate <=> Tetrahydrofolate. 10-Formyltetrahydrofolate + 5'-Phosphoribosylglycinamide <=> Tetrahydrofolate + 5'-Phosphoribosyl-N-formylglycinamide (R04325, EC 2.1.2.2). Catalysed by phosphoribosylglycinamide/phosphoribosylaminoimidazolecarboxamide formyltransferase: purH.
10-Formyltetrahydrofolate <=> Tetrahydrofolate. 10-Formyltetrahydrofolate + 1-(5'-Phosphoribosyl)-5-amino-4-imidazolecarboxamide <=> Tetrahydrofolate + 1-(5'-Phosphoribosyl)-5-formamido-4-imidazolecarboxamide (R04560, EC 2.1.2.3). Catalysed by phosphoribosylglycinamide/phosphoribosylaminoimidazolecarboxamide formyltransferase: purH.

Other genes on the map:
gcvPA (LT972_03520): aminomethyl-transferring glycine dehydrogenase subunit GcvPA [K00282; EC 1.4.4.2]
gcvPB (LT972_03525): aminomethyl-transferring glycine dehydrogenase subunit GcvPB [K00283; EC 1.4.4.2]
lpdA (LT972_12110): dihydrolipoyl dehydrogenase [K00382; EC 1.8.1.4]
lpdA (LT972_13445): dihydrolipoyl dehydrogenase [K00382; EC 1.8.1.4]
gcvH (LT972_03515): glycine cleavage system protein GcvH [K02437]

Name of this pathway: One carbon pool by folate - Halobacterium litoreum
KEGG pathway hlu00670
Class: Metabolism > Metabolism of cofactors and vitamins

Modules complete in this genome:
Glycine cleavage system (M00621)
